Organism: Beta vulgaris subsp. vulgaris
Source: MapMan bin assignment (MapMan store resource 534)

Genes assigned to this bin (1):
- bv5_101210_ujhx

MapMan bin: Carbohydrate metabolism > nucleotide sugar biosynthesis > nucleotide rhamnose biosynthesis > dTDP-rhamnose synthase (NRS-ER)
Identifier: 3.13.6.2
Parent bin: Carbohydrate metabolism > nucleotide sugar biosynthesis > nucleotide rhamnose biosynthesis
